Organism: Serpula lacrymans var. lacrymans S7.3. Proteins placed by automatic annotation (unreviewed entries).

Sub-pathway: N-acetyl-alpha-D-glucosamine 1-phosphate from alpha-D-glucosamine 6-phosphate (route I)
Step 1 of 2: glucosamine-phosphate N-acetyltransferase (EC 2.3.1.4). Genes: SERLA73DRAFT_62585 (F8QB55)
  D-glucosamine 6-phosphate + acetyl-CoA = N-acetyl-D-glucosamine 6-phosphate + CoA + H(+) [RHEA:10292]
Step 2 of 2: phosphoacetylglucosamine mutase (EC 5.4.2.3). Genes: SERLA73DRAFT_173856 (F8PHT2)
  N-acetyl-alpha-D-glucosamine 1-phosphate = N-acetyl-D-glucosamine 6-phosphate [RHEA:23804]

Sub-pathway: alpha-D-glucosamine 6-phosphate from D-fructose 6-phosphate
Step 1 of 1: glutamine--fructose-6-phosphate transaminase (isomerizing) (EC 2.6.1.16). Genes: SERLA73DRAFT_175328 (F8PJ99)
  D-fructose 6-phosphate + L-glutamine = D-glucosamine 6-phosphate + L-glutamate [RHEA:13237]

Pathway: UDP-N-acetyl-alpha-D-glucosamine biosynthesis (nucleotide-sugar biosynthesis) in Serpula lacrymans var. lacrymans S7.3.
